One subsystem of Path2Models BMID000000141064, a genome-scale metabolic model of Pectobacterium wasabiae (strain WPP163): 21 reactions and 22 genes.
The model assigns no subsystems; reactions are grouped by the KEGG pathway of their KEGG reaction, so a group may be only a fragment of its pathway. Arrows are two-way because the pipeline did not curate directions.

1. protoheme IX farnesyltransferase, EC 2.5.1.-
   H2O + heme b + Farnesyl diphosphate <=> diphosphate(3-) + ferroheme o  (intracellular)
   Genes: Pecwa_3273
   KEGG R07411

2. L-glutamate:tRNA(Glu) ligase (AMP-forming), EC 6.1.1.17, 6.1.1.24
   ATP + L-glutamate + tRNA(Glu) <=> diphosphate(3-) + AMP + L-glutamyl-tRNA(Glu)  (intracellular)
   Genes: Pecwa_1191
   KEGG R05578

3. L-glutamate-semialdehyde: NADP+ oxidoreductase(L-glutamyl-tRNA(Glu)-forming), EC 1.2.1.70
   H(+) + NADPH + L-glutamyl-tRNA(Glu) <=> (S)-4-amino-5-oxopentanoic acid zwitterion + NADP(+) + tRNA(Glu)  (intracellular)
   Genes: Pecwa_2408
   KEGG R04109

4. (S)-4-Amino-5-oxopentanoate 4,5-aminomutase, EC 5.4.3.8
   5-aminolevulinate <=> (S)-4-amino-5-oxopentanoic acid zwitterion  (intracellular)
   Genes: Pecwa_1175
   KEGG R02272

5. protoheme ferro-lyase (protoporphyrin-forming), EC 4.99.1.1
   2 H(+) + heme b <=> Fe(2+) + Protoporphyrin  (intracellular)
   Genes: Pecwa_3230
   KEGG R00310

6. Fe(II):oxygen oxidoreductase, EC 1.16.3.1
   4 H(+) + 4 Fe(2+) + dioxygen <=> 4 Fe(3+) + 2 H2O  (intracellular)
   Genes: Pecwa_2122
   KEGG R00078

7. S-Adenosyl-L-methionine:uroporphyrin-III C-methyltransferase, EC 4.99.1.4
   H(+) + 2 H(+) + siroheme <=> Fe(2+) + sirohydrochlorin  (intracellular)
   Genes: Pecwa_3519 or Pecwa_4048
   KEGG R02864

8. S-Adenosyl-L-methionine:uroporphyrin-III C-methyltransferase, EC 1.3.1.76, 2.1.1.107
   H(+) + NADH(2-) + sirohydrochlorin <=> NAD(+) + dihydrosirohydrochlorin  (intracellular)
   Genes: Pecwa_3519 or Pecwa_4048
   KEGG R03947

9. S-adenosyl-L-methionine:uroporphyrin-III C-methyltransferase, EC 2.1.1.107
   H(+) + 2 S-adenosyl-L-homocysteine + dihydrosirohydrochlorin <=> 2 S-adenosyl-L-methionine + uroporphyrinogen III(8-)  (intracellular)
   Genes: Pecwa_1546 or Pecwa_3519 or Pecwa_4048 or Pecwa_4173
   KEGG R03194

10. coproporphyrinogen-III:S-adenosyl-L-methionine oxidoreductase(decarboxylating), EC 1.3.99.22
   2 CO(2) + 2 5'-deoxyadenosine + protoporphyrinogen(2-) + 2 L-methionine zwitterion <=> 2 S-adenosyl-L-methionine + coproporphyrinogen III(4-)  (intracellular)
   Genes: Pecwa_1511 or Pecwa_1519 or Pecwa_3612 or Pecwa_4514 or Pecwa_0993
   KEGG R06895

11. Coproporphyrinogen:oxygen oxidoreductase(decarboxylating), EC 1.3.3.3
   2 H(+) + dioxygen + coproporphyrinogen III(4-) <=> 2 CO(2) + 2 H2O + protoporphyrinogen(2-)  (intracellular)
   Genes: Pecwa_0993 or Pecwa_1511 or Pecwa_1519 or Pecwa_3612 or Pecwa_4514
   KEGG R03220

12. Uroporphyrinogen-III carboxy-lyase, EC 4.1.1.37
   4 H(+) + uroporphyrinogen III(8-) <=> 4 CO(2) + coproporphyrinogen III(4-)  (intracellular)
   Genes: Pecwa_0223
   KEGG R03197

13. Uroporphyrinogen I carboxy-lyase, EC 4.1.1.37
   4 H(+) + uroporphyrinogen I <=> 4 CO(2) + coproporphyrinogen I  (intracellular)
   Genes: Pecwa_0223
   KEGG R04972

14. protoporphyrinogen IX:menaquinone oxidoreductase, EC 1.3.5.3
   Protoporphyrin + 3 Menaquinol <=> protoporphyrinogen(2-) + 3 Menaquinone  (intracellular)
   Genes: Pecwa_4230
   KEGG R09489

15. protoporphyrinogen-IX:oxygen oxidoreductase, EC 1.3.3.4
   3 hydrogen peroxide + Protoporphyrin <=> protoporphyrinogen(2-) + 3 dioxygen  (intracellular)
   Genes: Pecwa_4230
   KEGG R03222

16. Hydroxymethylbilane hydro-lyase(cyclizing), EC 4.2.1.75
   H2O + uroporphyrinogen III(8-) <=> preuroporphyrinogen(8-)  (intracellular)
   Genes: Pecwa_4172
   KEGG R03165

17. porphobilinogen:(4-[2-carboxyethyl]-3-[carboxymethyl]pyrrol-2-yl)methyltransferase (hydrolysing), EC 2.5.1.61, 4.2.1.24, 4.3.1.8
   H2O + 4 porphobilinogen(1-) <=> 4 NH4(+) + preuroporphyrinogen(8-)  (intracellular)
   Genes: Pecwa_4171
   KEGG R00084

18. NADH:cob(III)alamine oxidoreductase, EC 1.16.1.3
   H(+) + 2 H2O + NAD(+) + 2 cob(II)alamin <=> 2 H(+) + NADH(2-) + 2 hydroxocobalamin  (intracellular)
   Genes: Pecwa_4237
   KEGG R00097

19. 5-aminolevulinate hydro-lyase (adding 5-aminolevulinate and cyclizing; porphobilinogen-forming), EC 4.2.1.24
   H(+) + 2 H2O + porphobilinogen(1-) <=> 2 5-aminolevulinate  (intracellular)
   Genes: Pecwa_4240
   KEGG R00036

20. ATP:cob(I)yrinic acid-a,c-diamide Cobeta-adenosyltransferase, EC 2.5.1.17
   H(+) + ATP + Cob(I)yrinate a,c diamide <=> adenosylcob(III)yrinate a,c-diamide + triphosphate(4-)  (intracellular)
   Genes: Pecwa_2312
   KEGG R05220

21. ATP:cobinamide Cobeta-adenosyltransferase, EC 2.5.1.17
   H(+) + cob(I)inamide + ATP <=> triphosphate(4-) + adenosylcobinamide  (intracellular)
   Genes: Pecwa_2312
   KEGG R07268

Subsystem: Porphyrin and chlorophyll metabolism